MapMan bin: RNA processing > RNA modification > pseudouridylation > tRNA pseudouridine synthase (TruB)
Species: Solanum tuberosum
Database: MapMan bin assignment (PLAZA 5.0)
Identifier: 16.5.3.2
Parent bin: RNA processing > RNA modification > pseudouridylation

Genes assigned to this bin (1):
- LOC102583778 (uncharacterized LOC102583778)
